Metabolic network seed_Seed196627_4 of Corynebacterium glutamicum (strain ATCC 13032 / DSM 20300 / JCM 1318 / BCRC 11384 / CCUG 27702 / LMG 3730 / NBRC 12168 / NCIMB 10025 / NRRL B-2784 / 534): one group of reactions.

- Ferrocytochrome-c:oxygen oxidoreductase (rxn00058): 4 Cytochrome c3 + 2 H2O <=> 4 Cytochrome c2 + O2 [cytoplasm]. Genes: peg.2044 or peg.2683 or peg.2047

Group: Oxidoreductases: acting on other nitrogenous compounds as donors (EC 1.7)
